# Lipoic acid metabolism - Paraburkholderia ginsengisoli
KEGG pathway pgis00785
Organism: Paraburkholderia ginsengisoli (Prokaryotes > Bacteria > Betaproteobacteria > Paraburkholderia)
Derived from the reference map by orthology, which does not show that the pathway is active here.
Class: Metabolism > Metabolism of cofactors and vitamins

[Pyruvate oxidation, pyruvate => acetyl-CoA (module M00307, complete in this genome)]
(1) Pyruvate + Thiamin diphosphate => 2-(alpha-Hydroxyethyl)thiamine diphosphate. Pyruvate + Thiamin diphosphate <=> 2-(alpha-Hydroxyethyl)thiamine diphosphate + CO2 (R00014, EC 1.2.4.1). Catalysed by pyruvate dehydrogenase E1 component: aceE (I6I06_01565), mdeB (I6I06_11385).
(2) 2-(alpha-Hydroxyethyl)thiamine diphosphate + Enzyme N6-(lipoyl)lysine <=> [Dihydrolipoyllysine-residue acetyltransferase] S-acetyldihydrolipoyllysine + Thiamin diphosphate (R03270, EC 1.2.4.1). Catalysed by pyruvate dehydrogenase E1 component: aceE, mdeB.
(3) [Dihydrolipoyllysine-residue acetyltransferase] S-acetyldihydrolipoyllysine => Acetyl-CoA + Enzyme N6-(dihydrolipoyl)lysine. Acetyl-CoA + Enzyme N6-(dihydrolipoyl)lysine <=> CoA + [Dihydrolipoyllysine-residue acetyltransferase] S-acetyldihydrolipoyllysine (R02569, EC 2.3.1.12). Catalysed by pyruvate dehydrogenase E2 component (dihydrolipoyllysine-residue acetyltransferase): aceF (I6I06_01570).
Alternative to steps 1-3: Pyruvate => Acetyl-CoA. Pyruvate + CoA + NAD+ <=> Acetyl-CoA + CO2 + NADH + H+ (R00209, EC 1.2.1.104). Catalysed by pyruvate dehydrogenase E1 component: aceE, mdeB; dihydrolipoyl dehydrogenase: lpdA (I6I06_01575), lpdA (I6I06_05605); pyruvate dehydrogenase E2 component (dihydrolipoyllysine-residue acetyltransferase): aceF.
(4) Enzyme N6-(dihydrolipoyl)lysine <=> Enzyme N6-(lipoyl)lysine. Enzyme N6-(dihydrolipoyl)lysine + NAD+ <=> Enzyme N6-(lipoyl)lysine + NADH + H+ (R07618, EC 1.8.1.4). Catalysed by dihydrolipoyl dehydrogenase: lpdA.

[Lipoic acid biosynthesis, plants and bacteria, octanoyl-ACP => dihydrolipoyl-E2/H (module M00881, complete in this genome)]
(1) Octanoyl-[acp] => [Lipoyl-carrier protein E2]-N6-octanoyl-L-lysine. Octanoyl-[acp] + Lipoyl-carrier protein E2 <=> [Lipoyl-carrier protein E2]-N6-octanoyl-L-lysine + Acyl-carrier protein (R12427, EC 2.3.1.181). Catalysed by lipoyl(octanoyl) transferase: lipB (I6I06_10170).
(2) [Lipoyl-carrier protein E2]-N6-octanoyl-L-lysine => Enzyme N6-(dihydrolipoyl)lysine. [Lipoyl-carrier protein E2]-N6-octanoyl-L-lysine + [Fe-S] cluster scaffold protein carrying a [4Fe-4S]2+ cluster + 2 S-Adenosyl-L-methionine + 2 Reduced [2Fe-2S] ferredoxin + 8 H+ <=> Enzyme N6-(dihydrolipoyl)lysine + [Fe-S] cluster scaffold protein + 2 Hydrogen sulfide + 4 Fe2+ + 2 L-Methionine + 2 5'-Deoxyadenosine + 2 Oxidized [2Fe-2S] ferredoxin (R12423, EC 2.8.1.8). Catalysed by lipoyl synthase: lipA (I6I06_10165).
(3) From the substrate of step 1: Octanoyl-[acp] => [Glycine cleavage system H]-N6-octanoyl-L-lysine. Octanoyl-[acp] + Glycine cleavage system H <=> [Glycine cleavage system H]-N6-octanoyl-L-lysine + Acyl-carrier protein (R12428, EC 2.3.1.181). Catalysed by lipoyl(octanoyl) transferase: lipB.
(4) [Glycine cleavage system H]-N6-octanoyl-L-lysine => Dihydrolipoylprotein. [Glycine cleavage system H]-N6-octanoyl-L-lysine + [Fe-S] cluster scaffold protein carrying a [4Fe-4S]2+ cluster + 2 S-Adenosyl-L-methionine + 2 Reduced [2Fe-2S] ferredoxin + 8 H+ <=> Dihydrolipoylprotein + [Fe-S] cluster scaffold protein + 2 Hydrogen sulfide + 4 Fe2+ + 2 L-Methionine + 2 5'-Deoxyadenosine + 2 Oxidized [2Fe-2S] ferredoxin (R12424, EC 2.8.1.8). Catalysed by lipoyl synthase: lipA.

[Glycine cleavage system (module M00621, complete in this genome)]
(1) Glycine + Lipoylprotein <=> [Protein]-S8-aminomethyldihydrolipoyllysine + CO2 (R03425, EC 1.4.4.2). Catalysed by glycine cleavage system P protein (glycine dehydrogenase): gcvP (I6I06_11835).
(2) [Protein]-S8-aminomethyldihydrolipoyllysine + Tetrahydrofolate <=> Dihydrolipoylprotein + 5,10-Methylenetetrahydrofolate + Ammonia (R04125, EC 2.1.2.10). Catalysed by glycine cleavage system T protein (aminomethyltransferase): gcvT (I6I06_11845).
(3) Dihydrolipoylprotein <=> Lipoylprotein. Dihydrolipoylprotein + NAD+ <=> Lipoylprotein + NADH + H+ (R03815, EC 1.8.1.4). Catalysed by dihydrolipoyl dehydrogenase: lpdA.
(4) From the substrate of step 2: Glycine + Tetrahydrofolate => Ammonia + 5,10-Methylenetetrahydrofolate. Glycine + Tetrahydrofolate + NAD+ <=> 5,10-Methylenetetrahydrofolate + Ammonia + CO2 + NADH + H+ (R01221, EC 1.4.1.27). Catalysed by glycine cleavage system P protein (glycine dehydrogenase): gcvP; dihydrolipoyl dehydrogenase: lpdA; glycine cleavage system T protein (aminomethyltransferase): gcvT; glycine cleavage system H protein: gcvH (I6I06_11840).

[Further reactions]
2-Oxoglutarate + Thiamin diphosphate => 3-Carboxy-1-hydroxypropyl-ThPP. 2-Oxoglutarate + Thiamin diphosphate <=> 3-Carboxy-1-hydroxypropyl-ThPP + CO2 (R00621, EC 1.2.4.2). Catalysed by 2-oxoglutarate dehydrogenase E1 component: I6I06_05615.
3-Carboxy-1-hydroxypropyl-ThPP + Enzyme N6-(lipoyl)lysine <=> [Dihydrolipoyllysine-residue succinyltransferase] S-succinyldihydrolipoyllysine + Thiamin diphosphate (R03316, EC 1.2.4.2). Catalysed by 2-oxoglutarate dehydrogenase E1 component: I6I06_05615.
[Dihydrolipoyllysine-residue succinyltransferase] S-glutaryldihydrolipoyllysine => Enzyme N6-(dihydrolipoyl)lysine + Glutaryl-CoA. Glutaryl-CoA + Enzyme N6-(dihydrolipoyl)lysine <=> CoA + [Dihydrolipoyllysine-residue succinyltransferase] S-glutaryldihydrolipoyllysine (R02571, EC 2.3.1.61). Catalysed by 2-oxoglutarate dehydrogenase E2 component (dihydrolipoamide succinyltransferase): odhB (I6I06_05610).
[Dihydrolipoyllysine-residue succinyltransferase] S-succinyldihydrolipoyllysine => Succinyl-CoA + Enzyme N6-(dihydrolipoyl)lysine. Succinyl-CoA + Enzyme N6-(dihydrolipoyl)lysine <=> CoA + [Dihydrolipoyllysine-residue succinyltransferase] S-succinyldihydrolipoyllysine (R02570, EC 2.3.1.61). Catalysed by 2-oxoglutarate dehydrogenase E2 component (dihydrolipoamide succinyltransferase): odhB.
(R)-Lipoate => Lipoyl-AMP. ATP + (R)-Lipoate <=> Diphosphate + Lipoyl-AMP (R07770, EC 6.3.1.20). Catalysed by lipoate---protein ligase: I6I06_17950.
Octanoic acid => [Lipoyl-carrier protein E2]-N6-octanoyl-L-lysine. ATP + Octanoic acid + Lipoyl-carrier protein E2 <=> [Lipoyl-carrier protein E2]-N6-octanoyl-L-lysine + AMP + Diphosphate (R12429, EC 6.3.1.20). Catalysed by lipoate---protein ligase: I6I06_17950.
(R)-Lipoate => Lipoylprotein. ATP + (R)-Lipoate + Glycine cleavage system H <=> Lipoylprotein + AMP + Diphosphate (R12433, EC 6.3.1.20). Catalysed by lipoate---protein ligase: I6I06_17950.
Dihydrolipoate => Dihydrolipoyl-AMP. ATP + Dihydrolipoate <=> Dihydrolipoyl-AMP + Diphosphate (R12434). Catalysed by lipoate---protein ligase: I6I06_17950.
(R)-Lipoate => Enzyme N6-(lipoyl)lysine. ATP + (R)-Lipoate + Lipoyl-carrier protein E2 <=> Enzyme N6-(lipoyl)lysine + AMP + Diphosphate (R12449, EC 6.3.1.20). Catalysed by lipoate---protein ligase: I6I06_17950.

[Modules complete in this genome]
Glycine cleavage system (M00621)
Pyruvate oxidation, pyruvate => acetyl-CoA (M00307)
Lipoic acid biosynthesis, plants and bacteria, octanoyl-ACP => dihydrolipoyl-E2/H (M00881)
